L-phenylalanine biosynthesis in Dyadobacter soli

Class: Amino-acid biosynthesis. Proteins placed by automatic annotation (unreviewed entries).

Sub-pathway: phenylpyruvate from prephenate
Step 1 of 1: prephenate dehydratase (EC 4.2.1.51); chorismate mutase (EC 5.4.99.5). Genes: SAMN04487996_12374 (A0A1G7X9B2)
  prephenate + H(+) = 3-phenylpyruvate + CO2 + H2O [RHEA:21648]
  chorismate = prephenate [RHEA:13897]
